One subsystem of AGORA2 uncultured Anaerotruncus sp ERR1022410, a genome-scale metabolic model of uncultured Anaerotruncus sp ERR1022410, version 2.01: 4 reactions and 2 genes.

- 1D-myo-inositol 1-phosphate(2-) ⇌ D-Glucose 6-phosphate in the cytosol. Myo-inositol-1-phosphate isomerase (EC 5.5.1.4), encoded by uncultured_Anaerotruncus_sp_ERR1022410.RAST.CDS.1075. MetaNetX MNXR69445.
- H2O + 1D-myo-inositol 1-phosphate(2-) → myo-inositol + phosphate in the cytosol. Myo-Inositol 1-Phosphatase (EC 3.1.3.25), encoded by uncultured_Anaerotruncus_sp_ERR1022410.RAST.CDS.258. Rhea 27673; KEGG R01185; MetaNetX MNXR101570.
- H2O + 1D-myo-inositol 3-phosphate(2-) → myo-inositol + phosphate in the cytosol. Myo-Inositol 3-Phosphatase (EC 3.1.3.25), encoded by uncultured_Anaerotruncus_sp_ERR1022410.RAST.CDS.258. Rhea 30742; KEGG R01187; MetaNetX MNXR101574.
- H2O + 1D-myo-inositol 4-phosphate(2-) → myo-inositol + phosphate in the cytosol. Myo-Inositol 4-Phosphatase (EC 3.1.3.25), encoded by uncultured_Anaerotruncus_sp_ERR1022410.RAST.CDS.258. Rhea 30738; KEGG R01186; MetaNetX MNXR101579.

Subsystem: Inositol phosphate metabolism